Glycolysis / Gluconeogenesis - Desulfuromonas versatilis
KEGG pathway dve00010
Organism: Desulfuromonas versatilis (Prokaryotes > Bacteria > Thermodesulfobacteriota > Desulfuromonas)
Derived from the reference map by orthology, which does not show that the pathway is active here.
Class: Metabolism > Carbohydrate metabolism

[Glycolysis (Embden-Meyerhof pathway), glucose => pyruvate (module M00001, complete in this genome)]
1. alpha-D-Glucose => alpha-D-Glucose 6-phosphate. ATP + alpha-D-Glucose <=> ADP + alpha-D-Glucose 6-phosphate (R01786, EC 2.7.1.2). Catalysed by glucokinase: DESUT3_18720.
2. alpha-D-Glucose 6-phosphate <=> D-Fructose 6-phosphate (R13199, EC 5.3.1.9). Catalysed by glucose-6-phosphate isomerase: pgi (DESUT3_09330).
3. D-Fructose 6-phosphate => D-Fructose 1,6-bisphosphate. ATP + D-Fructose 6-phosphate <=> ADP + D-Fructose 1,6-bisphosphate (R00756, EC 2.7.1.11). Catalysed by 6-phosphofructokinase 1: pfkA (DESUT3_26780); ATP-dependent phosphofructokinase / diphosphate-dependent phosphofructokinase: pfk-2 (DESUT3_03720), pfk-1 (DESUT3_18730).
4. D-Fructose 1,6-bisphosphate <=> Glycerone phosphate + D-Glyceraldehyde 3-phosphate (R01068, EC 4.1.2.13). Catalysed by fructose-bisphosphate aldolase, class II: fbaA (DESUT3_09830).
5. Glycerone phosphate <=> D-Glyceraldehyde 3-phosphate. D-Glyceraldehyde 3-phosphate <=> Glycerone phosphate (R01015, EC 5.3.1.1). Catalysed by triosephosphate isomerase (TIM): tpi (DESUT3_19280).
6. D-Glyceraldehyde 3-phosphate <=> 3-Phospho-D-glyceroyl phosphate. D-Glyceraldehyde 3-phosphate + Orthophosphate + NAD+ <=> 3-Phospho-D-glyceroyl phosphate + NADH + H+ (R01061, EC 1.2.1.12). Catalysed by glyceraldehyde 3-phosphate dehydrogenase (phosphorylating): DESUT3_09820, DESUT3_19300.
7. 3-Phospho-D-glyceroyl phosphate <=> 3-Phospho-D-glycerate. ATP + 3-Phospho-D-glycerate <=> ADP + 3-Phospho-D-glyceroyl phosphate (R01512, EC 2.7.2.3). Catalysed by phosphoglycerate kinase: pgk (DESUT3_19290).
  Alternative to steps 6-7: D-Glyceraldehyde 3-phosphate => 3-Phospho-D-glycerate. D-Glyceraldehyde 3-phosphate + H2O + 2 Oxidized ferredoxin <=> 3-Phospho-D-glycerate + 2 H+ + 2 Reduced ferredoxin (R07159, EC 1.2.7.6). Catalysed by glyceraldehyde-3-phosphate dehydrogenase (ferredoxin): DESUT3_35540.
8. 3-Phospho-D-glycerate <=> 2-Phospho-D-glycerate. 2-Phospho-D-glycerate <=> 3-Phospho-D-glycerate (R01518, EC 5.4.2.12). Catalysed by 2,3-bisphosphoglycerate-independent phosphoglycerate mutase: gpmI (DESUT3_06620); 2,3-bisphosphoglycerate-independent phosphoglycerate mutase: apgM (DESUT3_18810).
9. 2-Phospho-D-glycerate <=> Phosphoenolpyruvate. 2-Phospho-D-glycerate <=> Phosphoenolpyruvate + H2O (R00658, EC 4.2.1.11). Catalysed by enolase 1/2/3: eno (DESUT3_22930).
10. Phosphoenolpyruvate => Pyruvate. ATP + Pyruvate <=> ADP + Phosphoenolpyruvate (R00200, EC 2.7.1.40). Catalysed by pyruvate kinase: pyk_2 (DESUT3_41150), pyk_1 (DESUT3_19730).

[Gluconeogenesis, oxaloacetate => fructose-6P (module M00003, complete in this genome)]
1. Oxaloacetate => Phosphoenolpyruvate. GTP + Oxaloacetate <=> GDP + Phosphoenolpyruvate + CO2 (R00431, EC 4.1.1.32). Catalysed by phosphoenolpyruvate carboxykinase (GTP): pckG (DESUT3_39470). Alternatively: ITP + Oxaloacetate <=> IDP + Phosphoenolpyruvate + CO2 (R00726, EC 4.1.1.32). Catalysed by phosphoenolpyruvate carboxykinase (GTP): pckG. Alternatively: ATP + Oxaloacetate <=> ADP + Phosphoenolpyruvate + CO2 (R00341, EC 4.1.1.49). Catalysed by phosphoenolpyruvate carboxykinase (ATP): pckA (DESUT3_39460).
2. Phosphoenolpyruvate <=> 2-Phospho-D-glycerate. Reaction R00658 (eno), as in step 9 of module M00001.
3. 2-Phospho-D-glycerate <=> 3-Phospho-D-glycerate. Reaction R01518 (gpmI, apgM), as in step 8 of module M00001.
4. 3-Phospho-D-glycerate <=> 3-Phospho-D-glyceroyl phosphate. Reaction R01512 (pgk), as in step 7 of module M00001.
5. 3-Phospho-D-glyceroyl phosphate <=> D-Glyceraldehyde 3-phosphate. Reaction R01061 (DESUT3_09820, DESUT3_19300), as in step 6 of module M00001.
6. D-Glyceraldehyde 3-phosphate <=> Glycerone phosphate. Reaction R01015 (tpi), as in step 5 of module M00001.
7. Glycerone phosphate + D-Glyceraldehyde 3-phosphate <=> D-Fructose 1,6-bisphosphate. Reaction R01068 (fbaA), as in step 4 of module M00001.
8. D-Fructose 1,6-bisphosphate => D-Fructose 6-phosphate. D-Fructose 1,6-bisphosphate + H2O <=> D-Fructose 6-phosphate + Orthophosphate (R00762, EC 3.1.3.11). Catalysed by fructose-1,6-bisphosphatase I: fbp (DESUT3_16550).

[Pyruvate oxidation, pyruvate => acetyl-CoA (module M00307, complete in this genome)]
1. Pyruvate + Thiamin diphosphate => 2-(alpha-Hydroxyethyl)thiamine diphosphate. Pyruvate + Thiamin diphosphate <=> 2-(alpha-Hydroxyethyl)thiamine diphosphate + CO2 (R00014, EC 1.2.4.1). Catalysed by pyruvate dehydrogenase E1 component subunit alpha: bkdA (DESUT3_31440); pyruvate dehydrogenase E1 component: DESUT3_00510.
2. 2-(alpha-Hydroxyethyl)thiamine diphosphate + Enzyme N6-(lipoyl)lysine <=> [Dihydrolipoyllysine-residue acetyltransferase] S-acetyldihydrolipoyllysine + Thiamin diphosphate (R03270, EC 1.2.4.1). Catalysed by pyruvate dehydrogenase E1 component subunit alpha: bkdA; pyruvate dehydrogenase E1 component: DESUT3_00510.
3. [Dihydrolipoyllysine-residue acetyltransferase] S-acetyldihydrolipoyllysine <=> Acetyl-CoA + Enzyme N6-(dihydrolipoyl)lysine. Acetyl-CoA + Enzyme N6-(dihydrolipoyl)lysine <=> CoA + [Dihydrolipoyllysine-residue acetyltransferase] S-acetyldihydrolipoyllysine (R02569, EC 2.3.1.12). Catalysed by pyruvate dehydrogenase E2 component (dihydrolipoyllysine-residue acetyltransferase): DESUT3_00500, aceF (DESUT3_11740), bkdF (DESUT3_31420).
  Alternative to steps 1-3: Pyruvate => Acetyl-CoA. Pyruvate + CoA + NAD+ <=> Acetyl-CoA + CO2 + NADH + H+ (R00209, EC 1.2.1.104). Catalysed by pyruvate dehydrogenase E1 component subunit alpha: bkdA; pyruvate dehydrogenase E1 component: DESUT3_00510; dihydrolipoyl dehydrogenase: lpdA (DESUT3_00490), DESUT3_11700; pyruvate dehydrogenase E2 component (dihydrolipoyllysine-residue acetyltransferase): DESUT3_00500, aceF, bkdF. Alternatively: 2 Reduced ferredoxin + Acetyl-CoA + CO2 + 2 H+ <=> 2 Oxidized ferredoxin + Pyruvate + CoA (R01196, EC 1.2.7.1, 1.2.7.11). Catalysed by 2-oxoglutarate/2-oxoacid ferredoxin oxidoreductase subunit alpha: korA (DESUT3_16580), vorA (DESUT3_18840); 2-oxoglutarate/2-oxoacid ferredoxin oxidoreductase subunit beta: korB (DESUT3_16570), vorB (DESUT3_18850); pyruvate-ferredoxin/flavodoxin oxidoreductase: por_1 (DESUT3_02040), por_2 (DESUT3_15320). Alternatively: Pyruvate + CoA + Oxidized flavodoxin <=> Acetyl-CoA + CO2 + Reduced flavodoxin (R10866, EC 1.2.8.1). Catalysed by pyruvate-ferredoxin/flavodoxin oxidoreductase: por_1, por_2.
4. Enzyme N6-(dihydrolipoyl)lysine <=> Enzyme N6-(lipoyl)lysine. Enzyme N6-(dihydrolipoyl)lysine + NAD+ <=> Enzyme N6-(lipoyl)lysine + NADH + H+ (R07618, EC 1.8.1.4). Catalysed by dihydrolipoyl dehydrogenase: lpdA, DESUT3_11700.

[Further reactions]
  beta-D-Glucose => beta-D-Glucose 6-phosphate. ATP + beta-D-Glucose <=> ADP + beta-D-Glucose 6-phosphate (R01600, EC 2.7.1.2). Catalysed by glucokinase: DESUT3_18720.
  alpha-D-Glucose 6-phosphate <=> beta-D-Glucose 6-phosphate (R02739, EC 5.3.1.9). Catalysed by glucose-6-phosphate isomerase: pgi.
  alpha-D-Glucose 6-phosphate <=> beta-D-Fructose 6-phosphate (R02740, EC 5.3.1.9). Catalysed by glucose-6-phosphate isomerase: pgi.
  D-Fructose 6-phosphate <=> D-Fructose 1,6-bisphosphate. Diphosphate + D-Fructose 6-phosphate <=> Orthophosphate + D-Fructose 1,6-bisphosphate (R00764, EC 2.7.1.90). Catalysed by ATP-dependent phosphofructokinase / diphosphate-dependent phosphofructokinase: pfk-2, pfk-1.
  Pyruvate <=> Phosphoenolpyruvate. ATP + Pyruvate + H2O <=> AMP + Phosphoenolpyruvate + Orthophosphate (R00199, EC 2.7.9.2). Catalysed by pyruvate, water dikinase: ppsA (DESUT3_00520).
  Pyruvate <=> Phosphoenolpyruvate. ATP + Pyruvate + Orthophosphate <=> AMP + Phosphoenolpyruvate + Diphosphate (R00206, EC 2.7.9.1). Catalysed by pyruvate, orthophosphate dikinase: ppdK (DESUT3_30340).
  Acetaldehyde <=> Acetate. Acetaldehyde + NAD+ + H2O <=> Acetate + NADH + H+ (R00710, EC 1.2.1.3). Catalysed by aldehyde dehydrogenase (NAD+): aldA (DESUT3_04030).
  Ethanol <=> Acetaldehyde. Ethanol + NAD+ <=> Acetaldehyde + NADH + H+ (R00754, EC 1.1.1.1). Catalysed by alcohol dehydrogenase: DESUT3_15190.
  D-Glucose 1-phosphate <=> alpha-D-Glucose 6-phosphate (R00959, EC 5.4.2.2). Catalysed by phosphoglucomutase: pgm (DESUT3_12970).

[Modules complete in this genome]
  Glycolysis, core module involving three-carbon compounds (M00002)
  Gluconeogenesis, oxaloacetate => fructose-6P (M00003)
  Glycolysis (Embden-Meyerhof pathway), glucose => pyruvate (M00001)
  Pyruvate oxidation, pyruvate => acetyl-CoA (M00307)
